Alpha-glycerophosphate cycle in Notodromas monacha

Class: Phospholipid metabolism. Proteins placed by automatic annotation (unreviewed entries).

Member: glycerol-3-phosphate dehydrogenase (NAD(+)) (EC 1.1.1.8). Genes: NMOB1V02_LOCUS2347 (A0A7R9BFU5), NMOB1V02_LOCUS7720 (A0A7R9BT54)
  sn-glycerol 3-phosphate + NAD(+) = dihydroxyacetone phosphate + NADH + H(+) [RHEA:11092]
